9646 (GEMsforTrophicLevels): Riboflavin metabolism
Organism: Ailuropoda melanoleuca
6 reactions and 11 genes.

1. HMR_6509, EC 3.6.1.9, 3.6.1.18
   FAD + H2O => AMP + FMN + 2 H+  (cytosol)
   Genes: ENPP3 or ENPP1
   Evidence: PMID 11579996, 11946484, 1315502, 5636362, 8881717, 9211338

2. HMR_6507, EC 3.1.3.2
   FMN + H2O => Pi + riboflavin  (cytosol)
   Genes: ACP5 or ACP7 or ACP3 or ACP4 or PXYLP1 or ACP6
   Evidence: PMID 12623014, 14630025

3. HMR_6506, EC 2.7.1.26
   ATP + riboflavin => ADP + FMN + H+  (cytosol)
   Genes: RFK
   Evidence: PMID 12623014, 14630025

4. HMR_6508, EC 2.7.7.2
   ATP + FMN + H+ => FAD + PPi  (cytosol)
   Genes: FLAD1
   Evidence: PMID 16643857, 2157358, 6298797

5. HMR_6510, EC 1.5.1.38
   FAD + H+ + NADH => FADH2 + NAD+  (cytosol)
   Evidence: PMID 10620517

6. HMR_6511, EC 1.5.1.30
   FAD + H+ + NADPH => FADH2 + NADP+  (cytosol)
   Genes: BLVRB
   Evidence: PMID 10620517

Genes: RFK, ACP5, ACP7, ACP3, ACP4, PXYLP1, ACP6, FLAD1, ENPP3, ENPP1, BLVRB